Organism: Drechmeria coniospora. Proteins placed by automatic annotation (unreviewed entries).

Sub-pathway: L-homoserine from L-aspartate
Step 2 of 3: aspartate-semialdehyde dehydrogenase (EC 1.2.1.11). Genes: DCS_01071 (A0A151GS52)
  L-aspartate 4-semialdehyde + phosphate + NADP(+) = 4-phospho-L-aspartate + NADPH + H(+) [RHEA:24284]
Step 3 of 3: homoserine dehydrogenase (EC 1.1.1.3). Genes: DCS_07073 (A0A151GDG6)
  L-homoserine + NADP(+) = L-aspartate 4-semialdehyde + NADPH + H(+) [RHEA:15761]

Not placed at a step:
Other members. Genes: DCS_07213 (A0A151GDT3)

Pathway: L-methionine biosynthesis via de novo pathway (amino-acid biosynthesis) in Drechmeria coniospora.
